Protein biosynthesis > organelle machinery > mitochondrial ribosome > small ribosomal subunit proteome > component mtRPS7
Triticum aestivum, MapMan bin assignment (PLAZA 5.0)

Identifier: 17.7.1.2.6
Parent bin: Protein biosynthesis > organelle machinery > mitochondrial ribosome > small ribosomal subunit proteome

Genes assigned to this bin (11):
- LOC123064972 (ribosomal protein S7, mitochondrial-like)
- LOC123138405 (ribosomal protein S7, mitochondrial-like)
- LOC123162638 (ribosomal protein S7, mitochondrial-like)
- LOC123078235 (ribosomal protein S7, mitochondrial-like)
- LOC123099885 (ribosomal protein S7, mitochondrial-like)
- LOC123099727 (ribosomal protein S7, mitochondrial-like)
- LOC123069413 (ribosomal protein S7, mitochondrial-like)
- LOC123106740 (ribosomal protein S7, mitochondrial-like)
- LOC123043667 (ribosomal protein S7, mitochondrial-like)
- TraesCS7B03G1346700
- LOC123045431 (ribosomal protein S7, mitochondrial-like)
